Pathway: Nitrogen metabolism - Oleispira antarctica
KEGG pathway oai00910
Organism: Oleispira antarctica (Prokaryotes > Bacteria > other Gammaproteobacteria > Oleispira)
Projected from a reference pathway through KEGG orthologs, so not all of it need apply to this organism.
Class: Metabolism > Energy metabolism

[Denitrification, nitrate => nitrogen (module M00529, complete in this genome)]
Step 1: Nitrate <=> Nitrite. Nitrite + Acceptor + H2O <=> Nitrate + Reduced acceptor (R00798, EC 1.7.99.-). Catalysed by assimilatory nitrate reductase catalytic subunit: nasA (OLEAN_C30640); nitrate reductase (cytochrome): napA (OLEAN_C11090); nitrate reductase (cytochrome), electron transfer subunit: napB (OLEAN_C11080).
- Alternative to step 1: Nitrate => Nitrite. 2 Ferrocytochrome + Nitrate <=> 2 Ferricytochrome + Nitrite + H2O (R03071, EC 1.9.6.1). Catalysed by nitrate reductase (cytochrome): napA.
Step 2: Nitrite => Nitric oxide. Nitric oxide + H2O + Ferricytochrome c <=> Nitrite + Ferrocytochrome c + H+ (R00783, EC 1.7.2.1). Catalysed by nitrite reductase (NO-forming): OLEAN_C07560; nitrite reductase (NO-forming) / hydroxylamine reductase: nirS (OLEAN_C22400). Alternatively: Nitric oxide + H2O + Oxidized azurin <=> Nitrite + Reduced azurin + H+ (R00785, EC 1.7.2.1). Catalysed by nitrite reductase (NO-forming): OLEAN_C07560; nitrite reductase (NO-forming) / hydroxylamine reductase: nirS.
Step 3: Nitric oxide => Nitrous oxide. 2 Nitric oxide + 2 Ferrocytochrome c + 2 H+ <=> Nitrous oxide + 2 Ferricytochrome c + H2O (R00294, EC 1.7.2.5). Catalysed by nitric oxide reductase subunit C: norC (OLEAN_C21760); nitric oxide reductase subunit B: norB (OLEAN_C21750).
Step 4: Nitrous oxide => Nitrogen. Nitrogen + 2 Ferricytochrome c + H2O <=> Nitrous oxide + 2 Ferrocytochrome c + 2 H+ (R02804, EC 1.7.2.4). Catalysed by nitrous-oxide reductase: nosZ (OLEAN_C03170).

[Assimilatory nitrate reduction, nitrate => ammonia (module M00531, partly present)]
Step 1: Nitrate <=> Nitrite. Reaction R00798 (nasA, napA, napB), as in step 1 of module M00529.
Step 2: Nitrite => Ammonia. Ammonia + 3 NAD+ + 2 H2O <=> Nitrite + 3 NADH + 3 H+ (R00787, EC 1.7.1.15, 1.7.1.4). Catalysed by nitrite reductase (NADH) large subunit: nirB (OLEAN_C18330); nitrite reductase (NADH) small subunit: OLEAN_C18340; nitrite reductase [NAD(P)H] large subunit: nasD (OLEAN_C30630). Alternatively: Ammonia + 3 NADP+ + 2 H2O <=> Nitrite + 3 NADPH + 3 H+ (R00789, EC 1.7.1.4). Catalysed by nitrite reductase [NAD(P)H] large subunit: nasD.

[Further reactions]
- Carbamoyl phosphate => Carbamate. ATP + Carbamate <=> ADP + Carbamoyl phosphate (R01395, EC 2.7.2.2). Catalysed by carbamate kinase: arcC (OLEAN_C23890).
- Ammonia => L-Glutamine. ATP + L-Glutamate + Ammonia <=> ADP + Orthophosphate + L-Glutamine (R00253, EC 6.3.1.2). Catalysed by glutamine synthetase: glnA (OLEAN_C01180).
- L-Glutamate <=> Ammonia. L-Glutamate + NAD+ + H2O <=> 2-Oxoglutarate + Ammonia + NADH + H+ (R00243, EC 1.4.1.2). Catalysed by glutamate dehydrogenase: OLEAN_C15920.
- L-Glutamate <=> Ammonia. L-Glutamate + NADP+ + H2O <=> 2-Oxoglutarate + Ammonia + NADPH + H+ (R00248, EC 1.4.1.13, 1.4.1.4). Catalysed by glutamate dehydrogenase (NADP+): OLEAN_C05470; glutamate synthase (NADPH) large chain: gltA (OLEAN_C36320); glutamate synthase (NADPH) small chain: gltD (OLEAN_C36310).
- L-Glutamine => L-Glutamate. 2 L-Glutamate + NADP+ <=> L-Glutamine + 2-Oxoglutarate + NADPH + H+ (R00114, EC 1.4.1.13). Catalysed by glutamate synthase (NADPH) large chain: gltA; glutamate synthase (NADPH) small chain: gltD.
- CO2 => HCO3-. HCO3- + H+ <=> CO2 + H2O (R10092, EC 4.2.1.1). Catalysed by carbonic anhydrase: OLEAN_C22980.
- HCO3- + Cyanate => Carbamate. Cyanate + H+ + HCO3- <=> CO2 + Carbamate (R03546, EC 4.2.1.104). Catalysed by cyanate lyase: cynS (OLEAN_C22070).
- Hydroxylamine => Ammonia. Ammonia + NAD+ + H2O <=> Hydroxylamine + NADH + H+ (R00143, EC 1.7.99.1). Catalysed by nitrite reductase (NO-forming) / hydroxylamine reductase: nirS.
- Formamide => Ammonia + Formate. Formamide + H2O <=> Formate + Ammonia (R00524, EC 3.5.1.49). Catalysed by formamidase: fmdA (OLEAN_C06320).

[Other genes on the map]
- OLEAN_C18350: Nitrate transporter [K02575]
- OLEAN_C30590: Putative nitrate transport protein [K15576]
- OLEAN_C30600: Putative nitrate transporter [K15577]
- OLEAN_C30610: Nitrate transport ATP-binding subunits C and D [K15578; EC 7.3.2.4]

[Modules complete in this genome]
- Denitrification, nitrate => nitrogen (M00529)
- Dissimilatory nitrate reduction, nitrate => ammonia (M00530)
